Organism: Triplophysa tibetana. Proteins placed by automatic annotation (unreviewed entries).

Sub-pathway: FMN from riboflavin (ATP route)
Step 1 of 1: riboflavin kinase (EC 2.7.1.26). Genes: E1301_Tti017533 (A0A5A9NU76)
  riboflavin + ATP = FMN + ADP + H(+) [RHEA:14357]

Pathway: FMN biosynthesis (cofactor biosynthesis) in Triplophysa tibetana.
